# Potri.011G070100 targets

Organism: Populus trichocarpa
Source: PlantRegMap
Method: promoter scan with the factor's binding motif, no further support

Genes with the motif in their promoter (437):
Potri.001G002700 Potri.001G025100 Potri.001G029300 Potri.001G035000 Potri.001G035100 Potri.001G042200 Potri.001G042500 Potri.001G053800 Potri.001G057000 Potri.001G067600 Potri.001G081900 Potri.001G097800 Potri.001G107300 Potri.001G109100 Potri.001G109900 Potri.001G112100 Potri.001G122100 Potri.001G135600 Potri.001G149200 Potri.001G150300 Potri.001G157900 Potri.001G173500 Potri.001G181000 Potri.001G190200 Potri.001G200200
Potri.001G204400 Potri.001G208400 Potri.001G219500 Potri.001G219600 Potri.001G224400 Potri.001G226500 Potri.001G228200 Potri.001G229500 Potri.001G237500 Potri.001G241500 Potri.001G272800 Potri.001G279000 Potri.001G287900 Potri.001G291000 Potri.001G304100 Potri.001G311600 Potri.001G320900 Potri.001G343500 Potri.001G350100 Potri.001G352500 Potri.001G374100 Potri.001G388600 Potri.001G389100 Potri.001G392200 Potri.001G398100
Potri.001G411700 Potri.001G413800 Potri.001G442500 Potri.001G452500 Potri.001G452600 Potri.002G009200 Potri.002G012700 Potri.002G032300 Potri.002G057700 Potri.002G062800 Potri.002G063700 Potri.002G068100 Potri.002G068500 Potri.002G078600 Potri.002G085500 Potri.002G087200 Potri.002G097500 Potri.002G098700 Potri.002G101000 Potri.002G104200 Potri.002G106900 Potri.002G123600 Potri.002G126200 Potri.002G170300 Potri.002G174500
Potri.002G202800 Potri.002G206500 Potri.002G219100 Potri.002G226200 Potri.002G252600 Potri.002G261300 Potri.003G029900 Potri.003G031200 Potri.003G055200 Potri.003G064100 Potri.003G072200 Potri.003G094300 Potri.003G102800 Potri.003G113100 Potri.003G117300 Potri.003G119000 Potri.003G133700 Potri.003G142200 Potri.003G152700 Potri.003G180300 Potri.003G222000 Potri.004G003800 Potri.004G013500 Potri.004G022600 Potri.004G025700
Potri.004G025800 Potri.004G026000 Potri.004G028300 Potri.004G043100 Potri.004G044300 Potri.004G055700 Potri.004G078100 Potri.004G079300 Potri.004G084900 Potri.004G095900 Potri.004G102000 Potri.004G102500 Potri.004G135400 Potri.004G143200 Potri.004G144900 Potri.004G161400 Potri.004G176600 Potri.004G178400 Potri.004G178500 Potri.004G189800 Potri.004G217000 Potri.004G221600 Potri.004G225700 Potri.005G004200 Potri.005G018200
Potri.005G024300 Potri.005G032100 Potri.005G049900 Potri.005G055800 Potri.005G085300 Potri.005G091500 Potri.005G108700 Potri.005G114900 Potri.005G119800 Potri.005G120600 Potri.005G136700 Potri.005G143400 Potri.005G143500 Potri.005G143600 Potri.005G144200 Potri.005G148100 Potri.005G149500 Potri.005G166500 Potri.005G182700 Potri.005G205500 Potri.005G228100 Potri.006G004600 Potri.006G031900 Potri.006G036700 Potri.006G038600
Potri.006G040200 Potri.006G052200 Potri.006G064600 Potri.006G074400 Potri.006G079000 Potri.006G094300 Potri.006G094400 Potri.006G098200 Potri.006G098400 Potri.006G119300 Potri.006G129000 Potri.006G133400 Potri.006G154600 Potri.006G170300 Potri.006G175000 Potri.006G175900 Potri.006G181700 Potri.006G188300 Potri.006G196700 Potri.006G206600 Potri.006G209300 Potri.006G227300 Potri.006G249500 Potri.006G258900 Potri.006G267600
Potri.007G014100 Potri.007G019500 Potri.007G024200 Potri.007G027200 Potri.007G058100 Potri.007G070600 Potri.007G071000 Potri.007G082300 Potri.007G090500 Potri.007G092000 Potri.007G108600 Potri.007G109500 Potri.007G137100 Potri.007G138200 Potri.008G011000 Potri.008G014700 Potri.008G016800 Potri.008G028500 Potri.008G030200 Potri.008G032200 Potri.008G054900 Potri.008G059900 Potri.008G061400 Potri.008G068300 Potri.008G068900
Potri.008G069000 Potri.008G107500 Potri.008G129300 Potri.008G131400 Potri.008G170800 Potri.008G180100 Potri.009G006600 Potri.009G008600 Potri.009G019600 Potri.009G020800 Potri.009G022600 Potri.009G022800 Potri.009G024300 Potri.009G025900 Potri.009G029200 Potri.009G030600 Potri.009G036500 Potri.009G066500 Potri.009G066600 Potri.009G073000 Potri.009G080900 Potri.009G081000 Potri.009G082200 Potri.009G109400 Potri.009G110800
Potri.009G116700 Potri.009G127200 Potri.009G131000 Potri.009G152900 Potri.009G155000 Potri.009G168200 Potri.010G005900 Potri.010G006800 Potri.010G024200 Potri.010G053500 Potri.010G059400 Potri.010G061200 Potri.010G073200 Potri.010G074800 Potri.010G086000 Potri.010G094400 Potri.010G107300 Potri.010G108800 Potri.010G109100 Potri.010G123700 Potri.010G133500 Potri.010G158100 Potri.010G170600 Potri.010G175600 Potri.010G179400
Potri.010G190500 Potri.010G195000 Potri.010G207800 Potri.010G207900 Potri.010G210500 Potri.010G215600 Potri.010G223500 Potri.010G231000 Potri.010G234000 Potri.010G247600 Potri.010G248500 Potri.011G005700 Potri.011G019200 Potri.011G023100 Potri.011G042600 Potri.011G054000 Potri.011G092100 Potri.011G102700 Potri.011G118800 Potri.011G127200 Potri.011G139700 Potri.011G143300 Potri.011G152600 Potri.012G024700 Potri.012G027800
Potri.012G028300 Potri.012G038400 Potri.012G042300 Potri.012G046200 Potri.012G053900 Potri.012G056000 Potri.012G057500 Potri.012G064400 Potri.012G064600 Potri.012G068600 Potri.012G070500 Potri.012G086800 Potri.012G089600 Potri.012G096400 Potri.012G102000 Potri.012G111400 Potri.012G125400 Potri.012G127900 Potri.013G004600 Potri.013G008400 Potri.013G019900 Potri.013G038500 Potri.013G040200 Potri.013G045900 Potri.013G054500
Potri.013G088300 Potri.013G102400 Potri.013G107200 Potri.013G114700 Potri.013G125000 Potri.013G130500 Potri.013G134900 Potri.013G135100 Potri.014G002100 Potri.014G022800 Potri.014G024800 Potri.014G046800 Potri.014G055000 Potri.014G059700 Potri.014G088000 Potri.014G098200 Potri.014G101100 Potri.014G111600 Potri.014G115500 Potri.014G122600 Potri.014G143200 Potri.014G177600 Potri.014G195100 Potri.015G003200 Potri.015G046700
Potri.015G061800 Potri.015G074200 Potri.015G076200 Potri.015G078900 Potri.015G085000 Potri.015G090800 Potri.015G093800 Potri.015G109500 Potri.015G129100 Potri.015G129400 Potri.015G133600 Potri.016G024800 Potri.016G044200 Potri.016G044600 Potri.016G044800 Potri.016G050400 Potri.016G050600 Potri.016G058500 Potri.016G059100 Potri.016G066300 Potri.016G067900 Potri.016G075400 Potri.016G078700 Potri.016G094000 Potri.016G116900
Potri.016G120400 Potri.016G127900 Potri.017G000900 Potri.017G010100 Potri.017G019400 Potri.017G019700 Potri.017G020900 Potri.017G023800 Potri.017G025500 Potri.017G041500 Potri.017G047400 Potri.017G075900 Potri.017G081800 Potri.017G083100 Potri.017G098600 Potri.017G110000 Potri.017G119800 Potri.017G127500 Potri.017G129600 Potri.017G140800 Potri.017G140900 Potri.017G144500 Potri.017G154600 Potri.018G000600 Potri.018G003000
Potri.018G004000 Potri.018G007300 Potri.018G020800 Potri.018G022900 Potri.018G024000 Potri.018G033100 Potri.018G034800 Potri.018G042500 Potri.018G046600 Potri.018G048100 Potri.018G056000 Potri.018G067600 Potri.018G082800 Potri.018G083500 Potri.018G088700 Potri.018G090700 Potri.018G123000 Potri.018G130300 Potri.018G134900 Potri.018G138500 Potri.018G138900 Potri.018G142400 Potri.018G150800 Potri.019G010200 Potri.019G037200
Potri.019G070400 Potri.019G076100 Potri.019G079400 Potri.019G080600 Potri.019G089500 Potri.019G090500 Potri.019G097100 Potri.019G098500 Potri.019G109700 Potri.019G113500 Potri.019G119400 Potri.019G132200 Potri.019G132300 Potri.T007300 Potri.T010300 Potri.T023100 Potri.T033200 Potri.T047400 Potri.T047600 Potri.T047800 Potri.T048500 Potri.T048600 Potri.T056100 Potri.T064100 Potri.T069200
Potri.T079100 Potri.T098700 Potri.T107300 Potri.T108300 Potri.T111400 Potri.T118300 Potri.T131900 Potri.T153100 Potri.T154900 Potri.T165000 Potri.T165900 Potri.T169200
